MapMan bin: Phytohormone action > signalling peptides > NCRP (non-cysteine-rich-peptide) category > IMA/FEP-peptide activity > IMA/FEP precursor polypeptide
Species: Solanum tuberosum
Database: MapMan bin assignment (PLAZA 5.0)
Identifier: 11.10.1.11.1
Parent bin: Phytohormone action > signalling peptides > NCRP (non-cysteine-rich-peptide) category > IMA/FEP-peptide activity

Genes assigned to this bin (11):
PGSC0003DMG400030388, PGSC0003DMG400020678, PGSC0003DMG400020671, PGSC0003DMG400020687, PGSC0003DMG400020677, PGSC0003DMG400020669, PGSC0003DMG400020670, PGSC0003DMG400020674, PGSC0003DMG400001064, PGSC0003DMG400020672, PGSC0003DMG400020673
